EMBL GEMs Vibrio litoralis DSM 17657: Glycerophospholipid metabolism (part 1 of 2)
Organism: Vibrio litoralis DSM 17657
211 reactions and 23 genes.
The model file names no subsystems; reactions are grouped by the subsystem or pathway that their identifiers have in BiGG, VMH, KEGG or MetaCyc, so a group may be only a fragment of its pathway.

1. Acyl-(acyl carrier protein):phosphate acyltransferase (C12:0) (ACPPAT120)
   Dodecanoyl-ACP (n-C12:0ACP) + H+ + Phosphate => Acyl carrier protein + Dodecanoly-phosphate (n-C12:0)  (cytosol)
   Genes: WP_027697103.1 and WP_027697107.1

2. Acyl-phosphate:glycerol-3-phosphate acyltransferase (C12:0) (APG3PAT120)
   Dodecanoly-phosphate (n-C12:0) + Glycerol 3-phosphate => 1-dodecanoyl-sn-glycerol 3-phosphate + H+ + Phosphate  (cytosol)
   Genes: WP_027697811.1

3. 1-tetradecanoyl-sn-glycerol 3-phosphate O-acyltransferase (n-C12:0) (AGPAT120), EC 2.3.1.51
   1-dodecanoyl-sn-glycerol 3-phosphate + Dodecanoyl-ACP (n-C12:0ACP) => Acyl carrier protein + 1,2-didodecanoyl-sn-glycerol 3-phosphate  (cytosol)
   Genes: WP_027697723.1 or WP_027697831.1

4. CDP-diacylglycerol synthetase (n-C12:0) (DASYN120), EC 2.7.7.41
   CTP + H+ + 1,2-didodecanoyl-sn-glycerol 3-phosphate => CDP-1,2-didodecanoylglycerol + Diphosphate  (cytosol)
   Genes: WP_027695049.1 or WP_027696912.1

5. Phosphatidylglycerol synthase (n-C12:0) (PGSA120), EC 2.7.8.5
   CDP-1,2-didodecanoylglycerol + Glycerol 3-phosphate => CMP + H+ + Phosphatidylglycerophosphate (didodecanoyl, n-C12:0)  (cytosol)
   Genes: WP_027696058.1

6. Phosphatidylglycerol phosphate phosphatase (n-C14:0) (PGPP120), EC 3.1.3.27
   H2O + Phosphatidylglycerophosphate (didodecanoyl, n-C12:0) => Phosphatidylglycerol (didodecanoyl, n-C12:0) + Phosphate  (cytosol)
   Genes: WP_027696882.1 or WP_038149670.1

7. Phosphatidylserine syntase (n-C12:0) (PSSA120), EC 2.7.8.8
   CDP-1,2-didodecanoylglycerol + L-Serine => CMP + H+ + Phosphatidylserine (didodecanoyl, n-C12:0)  (cytosol)
   Genes: WP_027695477.1

8. Phosphatidylserine decarboxylase (n-C12:0) (PSD120), EC 4.1.1.65
   H+ + Phosphatidylserine (didodecanoyl, n-C12:0) => CO2 + Phosphatidylethanolamine (didodecanoyl, n-C12:0)  (cytosol)
   Genes: WP_027697930.1

9. Phosphatidate phosphatase (n-C12:0) (PAPA120)
   H2O + 1,2-didodecanoyl-sn-glycerol 3-phosphate => 1,2-Diacyl-sn-glycerol (didodecanoyl, n-C12:0) + Phosphate  (cytosol)
   Genes: WP_038149670.1

10. Diacylglycerol kinase (n-C12:0) (DAGK120)
   1,2-Diacyl-sn-glycerol (didodecanoyl, n-C12:0) + ATP => ADP + H+ + 1,2-didodecanoyl-sn-glycerol 3-phosphate  (cytosol)
   Genes: WP_027696734.1

11. Acylphosphatase (C12:0) (APH120)
   Dodecanoly-phosphate (n-C12:0) + H2O => Dodecanoate (n-C12:0) + 2 H+ + Phosphate  (cytosol)
   Genes: WP_051241252.1

12. 2-acyl-glycerophospho-ethanolamine acyltransferase (n-C12:0) (2AGPEAT120)
   2-Acyl-sn-glycero-3-phosphoethanolamine (n-C12:0) + ATP + Dodecanoate (n-C12:0) => AMP + Phosphatidylethanolamine (didodecanoyl, n-C12:0) + Diphosphate  (cytosol)
   Genes: WP_038150146.1

13. 2-acyl-glycerophospho-glycerol acyltransferase (n-C12:0) (2AGPGAT120)
   2-Acyl-sn-glycero-3-phosphoglycerol (n-C12:0) + ATP + Dodecanoate (n-C12:0) => AMP + Phosphatidylglycerol (didodecanoyl, n-C12:0) + Diphosphate  (cytosol)
   Genes: WP_038150146.1

14. Acyl-(acyl carrier protein):phosphate acyltransferase (C14:0) (ACPPAT140)
   H+ + Myristoyl-ACP (n-C14:0ACP) + Phosphate => Acyl carrier protein + Tetradecanoyl-phosphate (n-C14:0)  (cytosol)
   Genes: WP_027697103.1 and WP_027697107.1

15. Acyl-phosphate:glycerol-3-phosphate acyltransferase (C14:0) (APG3PAT140)
   Glycerol 3-phosphate + Tetradecanoyl-phosphate (n-C14:0) => 1-tetradecanoyl-sn-glycerol 3-phosphate + H+ + Phosphate  (cytosol)
   Genes: WP_027697811.1

16. 1-tetradecanoyl-sn-glycerol 3-phosphate O-acyltransferase (n-C14:0) (AGPAT140), EC 2.3.1.51
   1-tetradecanoyl-sn-glycerol 3-phosphate + Myristoyl-ACP (n-C14:0ACP) => Acyl carrier protein + 1,2-ditetradecanoyl-sn-glycerol 3-phosphate  (cytosol)
   Genes: WP_027697723.1 or WP_027697831.1

17. CDP-diacylglycerol synthetase (n-C14:0) (DASYN140), EC 2.7.7.41
   CTP + H+ + 1,2-ditetradecanoyl-sn-glycerol 3-phosphate => CDP-1,2-ditetradecanoylglycerol + Diphosphate  (cytosol)
   Genes: WP_027695049.1 or WP_027696912.1

18. Phosphatidylglycerol synthase (n-C14:0) (PGSA140)
   CDP-1,2-ditetradecanoylglycerol + Glycerol 3-phosphate => CMP + H+ + Phosphatidylglycerophosphate (ditetradecanoyl, n-C14:0)  (cytosol)
   Genes: WP_027696058.1

19. Phosphatidylglycerol phosphate phosphatase (n-C14:0) (PGPP140)
   H2O + Phosphatidylglycerophosphate (ditetradecanoyl, n-C14:0) => Phosphatidylglycerol (ditetradecanoyl, n-C14:0) + Phosphate  (cytosol)
   Genes: WP_027696882.1 or WP_038149670.1

20. Phosphatidylserine syntase (n-C14:0) (PSSA140)
   CDP-1,2-ditetradecanoylglycerol + L-Serine => CMP + H+ + Phosphatidylserine (ditetradecanoyl, n-C14:0)  (cytosol)
   Genes: WP_027695477.1

21. Phosphatidylserine decarboxylase (n-C14:0) (PSD140)
   H+ + Phosphatidylserine (ditetradecanoyl, n-C14:0) => CO2 + Phosphatidylethanolamine (ditetradecanoyl, n-C14:0)  (cytosol)
   Genes: WP_027697930.1

22. Phosphatidate phosphatase (n-C14:0) (PAPA140)
   H2O + 1,2-ditetradecanoyl-sn-glycerol 3-phosphate => 1,2-Diacyl-sn-glycerol (ditetradecanoyl, n-C14:0) + Phosphate  (cytosol)
   Genes: WP_038149670.1

23. Diacylglycerol kinase (n-C14:0) (DAGK140)
   1,2-Diacyl-sn-glycerol (ditetradecanoyl, n-C14:0) + ATP => ADP + H+ + 1,2-ditetradecanoyl-sn-glycerol 3-phosphate  (cytosol)
   Genes: WP_027696734.1

24. Acylphosphatase (C14:0) (APH140)
   H2O + Tetradecanoyl-phosphate (n-C14:0) => 2 H+ + Phosphate + Tetradecanoate (n-C14:0)  (cytosol)
   Genes: WP_051241252.1

25. 2-acyl-glycerophospho-ethanolamine acyltransferase (n-C14:0) (2AGPEAT140)
   2-Acyl-sn-glycero-3-phosphoethanolamine (n-C14:0) + ATP + Tetradecanoate (n-C14:0) => AMP + Phosphatidylethanolamine (ditetradecanoyl, n-C14:0) + Diphosphate  (cytosol)
   Genes: WP_038150146.1

26. 2-acyl-glycerophospho-glycerol acyltransferase (n-C14:0) (2AGPGAT140)
   2-Acyl-sn-glycero-3-phosphoglycerol (n-C14:0) + ATP + Tetradecanoate (n-C14:0) => AMP + Phosphatidylglycerol (ditetradecanoyl, n-C14:0) + Diphosphate  (cytosol)
   Genes: WP_038150146.1

27. Acyl-(acyl carrier protein):phosphate acyltransferase (C14:1) (ACPPAT141)
   H+ + Phosphate + Cis-tetradec-7-enoyl-[acyl-carrier protein] (n-C14:1) => Acyl carrier protein + Tetradecanoyl-phosphate (n-C14:1)  (cytosol)
   Genes: WP_027697103.1 and WP_027697107.1

28. Acyl-phosphate:glycerol-3-phosphate acyltransferase (C14:1) (APG3PAT141)
   Glycerol 3-phosphate + Tetradecanoyl-phosphate (n-C14:1) => 1-tetradec-7-enoyl-sn-glycerol 3-phosphate + H+ + Phosphate  (cytosol)
   Genes: WP_027697811.1

29. 1-tetradec-7-enoyl-sn-glycerol 3-phosphate O-acyltransferase (n-C14:1) (AGPAT141), EC 2.3.1.51
   1-tetradec-7-enoyl-sn-glycerol 3-phosphate + Cis-tetradec-7-enoyl-[acyl-carrier protein] (n-C14:1) => Acyl carrier protein + 1,2-ditetradec-7-enoyl-sn-glycerol 3-phosphate  (cytosol)
   Genes: WP_027697723.1 or WP_027697831.1

30. CDP-diacylglycerol synthetase (n-C14:1) (DASYN141), EC 2.7.7.41
   CTP + H+ + 1,2-ditetradec-7-enoyl-sn-glycerol 3-phosphate => CDP-1,2-ditetradec-7-enoylglycerol + Diphosphate  (cytosol)
   Genes: WP_027695049.1 or WP_027696912.1

31. Phosphatidylglycerol synthase (n-C14:1) (PGSA141)
   CDP-1,2-ditetradec-7-enoylglycerol + Glycerol 3-phosphate => CMP + H+ + Phosphatidylglycerophosphate (ditetradec-7-enoyl, n-C14:1)  (cytosol)
   Genes: WP_027696058.1

32. Phosphatidylglycerol phosphate phosphatase (n-C14:1) (PGPP141)
   H2O + Phosphatidylglycerophosphate (ditetradec-7-enoyl, n-C14:1) => Phosphatidylglycerol (ditetradec-7-enoyl, n-C14:1) + Phosphate  (cytosol)
   Genes: WP_027696882.1 or WP_038149670.1

33. Phosphatidylserine syntase (n-C14:1) (PSSA141)
   CDP-1,2-ditetradec-7-enoylglycerol + L-Serine => CMP + H+ + Phosphatidylserine (ditetradec-7-enoyl, n-C14:1)  (cytosol)
   Genes: WP_027695477.1

34. Phosphatidylserine decarboxylase (n-C14:1) (PSD141)
   H+ + Phosphatidylserine (ditetradec-7-enoyl, n-C14:1) => CO2 + Phosphatidylethanolamine (ditetradec-7-enoyl, n-C14:1)  (cytosol)
   Genes: WP_027697930.1

35. Phosphatidate phosphatase (n-C14:1) (PAPA141)
   H2O + 1,2-ditetradec-7-enoyl-sn-glycerol 3-phosphate => 1,2-Diacyl-sn-glycerol (ditetradec-7-enoyl, n-C14:1) + Phosphate  (cytosol)
   Genes: WP_038149670.1

36. Diacylglycerol kinase (n-C14:1) (DAGK141)
   1,2-Diacyl-sn-glycerol (ditetradec-7-enoyl, n-C14:1) + ATP => ADP + H+ + 1,2-ditetradec-7-enoyl-sn-glycerol 3-phosphate  (cytosol)
   Genes: WP_027696734.1

37. Acylphosphatase (C14:1) (APH141)
   H2O + Tetradecanoyl-phosphate (n-C14:1) => 2 H+ + Phosphate + Tetradecenoate (n-C14:1)  (cytosol)
   Genes: WP_051241252.1

38. 2-acyl-glycerophospho-ethanolamine acyltransferase (n-C14:1) (2AGPEAT141)
   2-Acyl-sn-glycero-3-phosphoethanolamine (n-C14:1) + ATP + Tetradecenoate (n-C14:1) => AMP + Phosphatidylethanolamine (ditetradec-7-enoyl, n-C14:1) + Diphosphate  (cytosol)
   Genes: WP_038150146.1

39. 2-acyl-glycerophospho-glycerol acyltransferase (n-C14:1) (2AGPGAT141)
   2-Acyl-sn-glycero-3-phosphoglycerol (n-C14:1) + ATP + Tetradecenoate (n-C14:1) => AMP + Phosphatidylglycerol (ditetradec-7-enoyl, n-C14:1) + Diphosphate  (cytosol)
   Genes: WP_038150146.1

40. Acyl-(acyl carrier protein):phosphate acyltransferase (C16:0) (ACPPAT160)
   H+ + Palmitoyl-ACP (n-C16:0ACP) + Phosphate => Acyl carrier protein + Hexadecanoyl-phosphate (n-C16:0)  (cytosol)
   Genes: WP_027697103.1 and WP_027697107.1

41. Acyl-phosphate:glycerol-3-phosphate acyltransferase (C16:0) (APG3PAT160)
   Glycerol 3-phosphate + Hexadecanoyl-phosphate (n-C16:0) => 1-hexadecanoyl-sn-glycerol 3-phosphate + H+ + Phosphate  (cytosol)
   Genes: WP_027697811.1

42. 1-hexadecanoyl-sn-glycerol 3-phosphate O-acyltransferase (n-C16:0) (AGPAT160), EC 2.3.1.51
   1-hexadecanoyl-sn-glycerol 3-phosphate + Palmitoyl-ACP (n-C16:0ACP) => Acyl carrier protein + 1,2-dihexadecanoyl-sn-glycerol 3-phosphate  (cytosol)
   Genes: WP_027697723.1 or WP_027697831.1

43. CDP-diacylglycerol synthetase (n-C16:0) (DASYN160), EC 2.7.7.41
   CTP + H+ + 1,2-dihexadecanoyl-sn-glycerol 3-phosphate => CDP-1,2-dihexadecanoylglycerol + Diphosphate  (cytosol)
   Genes: WP_027695049.1 or WP_027696912.1

44. Phosphatidylglycerol synthase (n-C16:0) (PGSA160), EC 2.7.8.5
   CDP-1,2-dihexadecanoylglycerol + Glycerol 3-phosphate => CMP + H+ + Phosphatidylglycerophosphate (dihexadecanoyl, n-C16:0)  (cytosol)
   Genes: WP_027696058.1

45. Phosphatidylglycerol phosphate phosphatase (n-C16:0) (PGPP160), EC 3.1.3.27
   H2O + Phosphatidylglycerophosphate (dihexadecanoyl, n-C16:0) => Phosphatidylglycerol (dihexadecanoyl, n-C16:0) + Phosphate  (cytosol)
   Genes: WP_027696882.1 or WP_038149670.1

46. Phosphatidylserine syntase (n-C16:0) (PSSA160), EC 2.7.8.8
   CDP-1,2-dihexadecanoylglycerol + L-Serine => CMP + H+ + Phosphatidylserine (dihexadecanoyl, n-C16:0)  (cytosol)
   Genes: WP_027695477.1

47. Phosphatidylserine decarboxylase (n-C16:0) (PSD160), EC 4.1.1.65
   H+ + Phosphatidylserine (dihexadecanoyl, n-C16:0) => CO2 + Phosphatidylethanolamine (dihexadecanoyl, n-C16:0)  (cytosol)
   Genes: WP_027697930.1

48. Phosphatidate phosphatase (n-C16:0) (PAPA160), EC 3.1.3.4
   H2O + 1,2-dihexadecanoyl-sn-glycerol 3-phosphate => 1,2-Diacyl-sn-glycerol (dihexadecanoyl, n-C16:0) + Phosphate  (cytosol)
   Genes: WP_038149670.1

49. Diacylglycerol kinase (n-C16:0) (DAGK160), EC 2.7.1.107
   1,2-Diacyl-sn-glycerol (dihexadecanoyl, n-C16:0) + ATP => ADP + H+ + 1,2-dihexadecanoyl-sn-glycerol 3-phosphate  (cytosol)
   Genes: WP_027696734.1

50. Acylphosphatase (C16:0) (APH160)
   H2O + Hexadecanoyl-phosphate (n-C16:0) => 2 H+ + Hexadecanoate (n-C16:0) + Phosphate  (cytosol)
   Genes: WP_051241252.1

51. 2-acyl-glycerophospho-ethanolamine acyltransferase (n-C16:0) (2AGPEAT160), EC 2.3.1.40
   2-Acyl-sn-glycero-3-phosphoethanolamine (n-C16:0) + ATP + Hexadecanoate (n-C16:0) => AMP + Phosphatidylethanolamine (dihexadecanoyl, n-C16:0) + Diphosphate  (cytosol)
   Genes: WP_038150146.1

52. 2-acyl-glycerophospho-glycerol acyltransferase (n-C16:0) (2AGPGAT160)
   2-Acyl-sn-glycero-3-phosphoglycerol (n-C16:0) + ATP + Hexadecanoate (n-C16:0) => AMP + Phosphatidylglycerol (dihexadecanoyl, n-C16:0) + Diphosphate  (cytosol)
   Genes: WP_038150146.1

53. Acyl-(acyl carrier protein):phosphate acyltransferase (C16:1) (ACPPAT161)
   H+ + Cis-hexadec-9-enoyl-[acyl-carrier protein] (n-C16:1) + Phosphate => Acyl carrier protein + Hexadecanoyl-phosphate (n-C16:1)  (cytosol)
   Genes: WP_027697103.1 and WP_027697107.1

54. Acyl-phosphate:glycerol-3-phosphate acyltransferase (C16:1) (APG3PAT161)
   Glycerol 3-phosphate + Hexadecanoyl-phosphate (n-C16:1) => 1-hexadec-9-enoyl-sn-glycerol 3-phosphate + H+ + Phosphate  (cytosol)
   Genes: WP_027697811.1

55. 1-hexadec-7-enoyl-sn-glycerol 3-phosphate O-acyltransferase (n-C16:1) (AGPAT161), EC 2.3.1.51
   1-hexadec-9-enoyl-sn-glycerol 3-phosphate + Cis-hexadec-9-enoyl-[acyl-carrier protein] (n-C16:1) => Acyl carrier protein + 1,2-dihexadec-9-enoyl-sn-glycerol 3-phosphate  (cytosol)
   Genes: WP_027697723.1 or WP_027697831.1

56. CDP-diacylglycerol synthetase (n-C16:1) (DASYN161), EC 2.7.7.41
   CTP + H+ + 1,2-dihexadec-9-enoyl-sn-glycerol 3-phosphate => CDP-1,2-dihexadec-9-enoylglycerol + Diphosphate  (cytosol)
   Genes: WP_027695049.1 or WP_027696912.1

57. Phosphatidylglycerol synthase (n-C16:1) (PGSA161), EC 2.7.8.5
   CDP-1,2-dihexadec-9-enoylglycerol + Glycerol 3-phosphate => CMP + H+ + Phosphatidylglycerophosphate (dihexadec-9-enoyl, n-C16:1)  (cytosol)
   Genes: WP_027696058.1

58. Phosphatidylglycerol phosphate phosphatase (n-C16:1) (PGPP161), EC 3.1.3.27
   H2O + Phosphatidylglycerophosphate (dihexadec-9-enoyl, n-C16:1) => Phosphatidylglycerol (dihexadec-9-enoyl, n-C16:1) + Phosphate  (cytosol)
   Genes: WP_027696882.1 or WP_038149670.1

59. Phosphatidylserine syntase (n-C16:1) (PSSA161), EC 2.7.8.8
   CDP-1,2-dihexadec-9-enoylglycerol + L-Serine => CMP + H+ + Phosphatidylserine (dihexadec-9-enoyl, n-C16:1)  (cytosol)
   Genes: WP_027695477.1

60. Phosphatidylserine decarboxylase (n-C16:1) (PSD161), EC 4.1.1.65
   H+ + Phosphatidylserine (dihexadec-9-enoyl, n-C16:1) => CO2 + Phosphatidylethanolamine (dihexadec-9enoyl, n-C16:1)  (cytosol)
   Genes: WP_027697930.1

61. Phosphatidate phosphatase (n-C16:1) (PAPA161)
   H2O + 1,2-dihexadec-9-enoyl-sn-glycerol 3-phosphate => 1,2-Diacyl-sn-glycerol (dihexadec-9-enoyl, n-C16:1) + Phosphate  (cytosol)
   Genes: WP_038149670.1

62. Diacylglycerol kinase (n-C16:1) (DAGK161)
   1,2-Diacyl-sn-glycerol (dihexadec-9-enoyl, n-C16:1) + ATP => ADP + H+ + 1,2-dihexadec-9-enoyl-sn-glycerol 3-phosphate  (cytosol)
   Genes: WP_027696734.1

63. Acylphosphatase (C16:1) (APH161)
   H2O + Hexadecanoyl-phosphate (n-C16:1) => 2 H+ + Hexadecenoate (n-C16:1) + Phosphate  (cytosol)
   Genes: WP_051241252.1

64. 2-acyl-glycerophospho-ethanolamine acyltransferase (n-C16:1) (2AGPEAT161)
   2-Acyl-sn-glycero-3-phosphoethanolamine (n-C16:1) + ATP + Hexadecenoate (n-C16:1) => AMP + Phosphatidylethanolamine (dihexadec-9enoyl, n-C16:1) + Diphosphate  (cytosol)
   Genes: WP_038150146.1

65. 2-acyl-glycerophospho-glycerol acyltransferase (n-C16:1) (2AGPGAT161)
   2-Acyl-sn-glycero-3-phosphoglycerol (n-C16:1) + ATP + Hexadecenoate (n-C16:1) => AMP + Phosphatidylglycerol (dihexadec-9-enoyl, n-C16:1) + Diphosphate  (cytosol)
   Genes: WP_038150146.1

66. Acyl-(acyl carrier protein):phosphate acyltransferase (C18:0) (ACPPAT180)
   H+ + Octadecanoyl-ACP (n-C18:0ACP) + Phosphate => Acyl carrier protein + Octadecanoyl-phosphate (n-C18:0)  (cytosol)
   Genes: WP_027697103.1 and WP_027697107.1

67. Acyl-phosphate:glycerol-3-phosphate acyltransferase (C18:0) (APG3PAT180)
   Glycerol 3-phosphate + Octadecanoyl-phosphate (n-C18:0) => 1-octadecanoyl-sn-glycerol 3-phosphate + H+ + Phosphate  (cytosol)
   Genes: WP_027697811.1

68. 1-octadecanoyl-sn-glycerol 3-phosphate O-acyltransferase (n-C18:0) (AGPAT180), EC 2.3.1.51
   1-octadecanoyl-sn-glycerol 3-phosphate + Octadecanoyl-ACP (n-C18:0ACP) => Acyl carrier protein + 1,2-dioctadecanoyl-sn-glycerol 3-phosphate  (cytosol)
   Genes: WP_027697723.1 or WP_027697831.1

69. CDP-diacylglycerol synthetase (n-C18:0) (DASYN180), EC 2.7.7.41
   CTP + H+ + 1,2-dioctadecanoyl-sn-glycerol 3-phosphate => CDP-1,2-dioctadecanoylglycerol + Diphosphate  (cytosol)
   Genes: WP_027695049.1 or WP_027696912.1

70. Phosphatidylglycerol synthase (n-C18:0) (PGSA180), EC 2.7.8.5
   CDP-1,2-dioctadecanoylglycerol + Glycerol 3-phosphate => CMP + H+ + Phosphatidylglycerophosphate (dioctadecanoyl, n-C18:0)  (cytosol)
   Genes: WP_027696058.1

71. Phosphatidylglycerol phosphate phosphatase (n-C18:0) (PGPP180), EC 3.1.3.27
   H2O + Phosphatidylglycerophosphate (dioctadecanoyl, n-C18:0) => Phosphatidylglycerol (dioctadecanoyl, n-C18:0) + Phosphate  (cytosol)
   Genes: WP_027696882.1 or WP_038149670.1

72. Phosphatidylserine syntase (n-C18:0) (PSSA180), EC 2.7.8.8
   CDP-1,2-dioctadecanoylglycerol + L-Serine => CMP + H+ + Phosphatidylserine (dioctadecanoyl, n-C18:0)  (cytosol)
   Genes: WP_027695477.1

73. Phosphatidylserine decarboxylase (n-C18:0) (PSD180), EC 4.1.1.65
   H+ + Phosphatidylserine (dioctadecanoyl, n-C18:0) => CO2 + Phosphatidylethanolamine (dioctadecanoyl, n-C18:0)  (cytosol)
   Genes: WP_027697930.1

74. Phosphatidate phosphatase (n-C18:0) (PAPA180)
   H2O + 1,2-dioctadecanoyl-sn-glycerol 3-phosphate => 1,2-Diacyl-sn-glycerol (dioctadecanoyl, n-C18:0) + Phosphate  (cytosol)
   Genes: WP_038149670.1

75. Diacylglycerol kinase (n-C18:0) (DAGK180)
   1,2-Diacyl-sn-glycerol (dioctadecanoyl, n-C18:0) + ATP => ADP + H+ + 1,2-dioctadecanoyl-sn-glycerol 3-phosphate  (cytosol)
   Genes: WP_027696734.1

76. Acylphosphatase (C18:0) (APH180)
   H2O + Octadecanoyl-phosphate (n-C18:0) => 2 H+ + Octadecanoate (n-C18:0) + Phosphate  (cytosol)
   Genes: WP_051241252.1

77. 2-acyl-glycerophospho-ethanolamine acyltransferase (n-C18:0) (2AGPEAT180), EC 2.3.1.40
   2-Acyl-sn-glycero-3-phosphoethanolamine (n-C18:0) + ATP + Octadecanoate (n-C18:0) => AMP + Phosphatidylethanolamine (dioctadecanoyl, n-C18:0) + Diphosphate  (cytosol)
   Genes: WP_038150146.1

78. 2-acyl-glycerophospho-glycerol acyltransferase (n-C18:0) (2AGPGAT180)
   2-Acyl-sn-glycero-3-phosphoglycerol (n-C18:0) + ATP + Octadecanoate (n-C18:0) => AMP + Phosphatidylglycerol (dioctadecanoyl, n-C18:0) + Diphosphate  (cytosol)
   Genes: WP_038150146.1

79. Acyl-(acyl carrier protein):phosphate acyltransferase (C18:1) (ACPPAT181)
   H+ + Cis-octadec-11-enoyl-[acyl-carrier protein] (n-C18:1) + Phosphate => Acyl carrier protein + Octadecanoyl-phosphate (n-C18:1)  (cytosol)
   Genes: WP_027697103.1 and WP_027697107.1

80. Acyl-phosphate:glycerol-3-phosphate acyltransferase (C18:1) (APG3PAT181)
   Glycerol 3-phosphate + Octadecanoyl-phosphate (n-C18:1) => 1-octadec-11-enoyl-sn-glycerol 3-phosphate + H+ + Phosphate  (cytosol)
   Genes: WP_027697811.1

81. 1-octadec-7-enoyl-sn-glycerol 3-phosphate O-acyltransferase (n-C18:1) (AGPAT181), EC 2.3.1.51
   1-octadec-11-enoyl-sn-glycerol 3-phosphate + Cis-octadec-11-enoyl-[acyl-carrier protein] (n-C18:1) => Acyl carrier protein + 1,2-dioctadec-11-enoyl-sn-glycerol 3-phosphate  (cytosol)
   Genes: WP_027697723.1 or WP_027697831.1

82. CDP-diacylglycerol synthetase (n-C18:1) (DASYN181), EC 2.7.7.41
   CTP + H+ + 1,2-dioctadec-11-enoyl-sn-glycerol 3-phosphate => CDP-1,2-dioctadec-11-enoylglycerol + Diphosphate  (cytosol)
   Genes: WP_027695049.1 or WP_027696912.1

83. Phosphatidylglycerol synthase (n-C18:1) (PGSA181), EC 2.7.8.5
   CDP-1,2-dioctadec-11-enoylglycerol + Glycerol 3-phosphate => CMP + H+ + Phosphatidylglycerophosphate (dioctadec-11-enoyl, n-C18:1)  (cytosol)
   Genes: WP_027696058.1

84. Phosphatidylglycerol phosphate phosphatase (n-C18:1) (PGPP181), EC 3.1.3.27
   H2O + Phosphatidylglycerophosphate (dioctadec-11-enoyl, n-C18:1) => Phosphatidylglycerol (dioctadec-11-enoyl, n-C18:1) + Phosphate  (cytosol)
   Genes: WP_027696882.1 or WP_038149670.1

85. Phosphatidylserine syntase (n-C18:1) (PSSA181), EC 2.7.8.8
   CDP-1,2-dioctadec-11-enoylglycerol + L-Serine => CMP + H+ + Phosphatidylserine (dioctadec-11-enoyl, n-C18:1)  (cytosol)
   Genes: WP_027695477.1

86. Phosphatidylserine decarboxylase (n-C18:1) (PSD181), EC 4.1.1.65
   H+ + Phosphatidylserine (dioctadec-11-enoyl, n-C18:1) => CO2 + Phosphatidylethanolamine (dioctadec-11-enoyl, n-C18:1)  (cytosol)
   Genes: WP_027697930.1

87. Phosphatidate phosphatase (n-C18:1) (PAPA181)
   H2O + 1,2-dioctadec-11-enoyl-sn-glycerol 3-phosphate => 1,2-Diacyl-sn-glycerol (dioctadec-11-enoyl, n-C18:1) + Phosphate  (cytosol)
   Genes: WP_038149670.1

88. Diacylglycerol kinase (n-C18:1) (DAGK181)
   1,2-Diacyl-sn-glycerol (dioctadec-11-enoyl, n-C18:1) + ATP => ADP + H+ + 1,2-dioctadec-11-enoyl-sn-glycerol 3-phosphate  (cytosol)
   Genes: WP_027696734.1

89. Acylphosphatase (C18:1) (APH181)
   H2O + Octadecanoyl-phosphate (n-C18:1) => 2 H+ + Octadecenoate (n-C18:1) + Phosphate  (cytosol)
   Genes: WP_051241252.1

90. 2-acyl-glycerophospho-ethanolamine acyltransferase (n-C18:1) (2AGPEAT181)
   2-Acyl-sn-glycero-3-phosphoethanolamine (n-C18:1) + ATP + Octadecenoate (n-C18:1) => AMP + Phosphatidylethanolamine (dioctadec-11-enoyl, n-C18:1) + Diphosphate  (cytosol)
   Genes: WP_038150146.1

91. 2-acyl-glycerophospho-glycerol acyltransferase (n-C18:1) (2AGPGAT181)
   2-Acyl-sn-glycero-3-phosphoglycerol (n-C18:1) + ATP + Octadecenoate (n-C18:1) => AMP + Phosphatidylglycerol (dioctadec-11-enoyl, n-C18:1) + Diphosphate  (cytosol)
   Genes: WP_038150146.1

92. Aldose reductase (acetol) (ALR4x)
   Acetol + H+ + NADH => (R)-Propane-1,2-diol + NAD+  (cytosol)
   Genes: WP_006742744.1

93. Glycerol-3-phosphate dehydrogenase (NADP) (G3PD2_1), EC 1.1.1.94
   Dihydroxyacetone phosphate + H+ + NADPH => Glycerol 3-phosphate + NADP+  (cytosol)
   Genes: WP_027697949.1

94. Glycerol-3-phosphate acyltransferase (C12:0) (G3PAT120), EC 2.3.1.15
   Dodecanoyl-ACP (n-C12:0ACP) + Glycerol 3-phosphate => 1-dodecanoyl-sn-glycerol 3-phosphate + Acyl carrier protein  (cytosol)
   Genes: WP_027695115.1 or (WP_027695115.1 and WP_027697107.1)

95. Glycerol-3-phosphate acyltransferase (C14:0) (G3PAT140), EC 2.3.1.15
   Glycerol 3-phosphate + Myristoyl-ACP (n-C14:0ACP) => 1-tetradecanoyl-sn-glycerol 3-phosphate + Acyl carrier protein  (cytosol)
   Genes: WP_027695115.1 or (WP_027695115.1 and WP_027697107.1)

96. Glycerol-3-phosphate acyltransferase (C14:1) (G3PAT141), EC 2.3.1.15
   Glycerol 3-phosphate + Cis-tetradec-7-enoyl-[acyl-carrier protein] (n-C14:1) => 1-tetradec-7-enoyl-sn-glycerol 3-phosphate + Acyl carrier protein  (cytosol)
   Genes: WP_027695115.1 or (WP_027695115.1 and WP_027697107.1)

97. Glycerol-3-phosphate acyltransferase (C16:0) (G3PAT160), EC 2.3.1.15
   Glycerol 3-phosphate + Palmitoyl-ACP (n-C16:0ACP) => 1-hexadecanoyl-sn-glycerol 3-phosphate + Acyl carrier protein  (cytosol)
   Genes: WP_027695115.1 or (WP_027695115.1 and WP_027697107.1)

98. Glycerol-3-phosphate acyltransferase (C16:1) (G3PAT161), EC 2.3.1.15
   Glycerol 3-phosphate + Cis-hexadec-9-enoyl-[acyl-carrier protein] (n-C16:1) => 1-hexadec-9-enoyl-sn-glycerol 3-phosphate + Acyl carrier protein  (cytosol)
   Genes: WP_027695115.1 or (WP_027695115.1 and WP_027697107.1)

99. Glycerol-3-phosphate acyltransferase (C18:0) (G3PAT180), EC 2.3.1.15
   Glycerol 3-phosphate + Octadecanoyl-ACP (n-C18:0ACP) => 1-octadecanoyl-sn-glycerol 3-phosphate + Acyl carrier protein  (cytosol)
   Genes: WP_027695115.1 or (WP_027695115.1 and WP_027697107.1)

100. Glycerol-3-phosphate acyltransferase (C18:1) (G3PAT181), EC 2.3.1.15
   Glycerol 3-phosphate + Cis-octadec-11-enoyl-[acyl-carrier protein] (n-C18:1) => 1-octadec-11-enoyl-sn-glycerol 3-phosphate + Acyl carrier protein  (cytosol)
   Genes: WP_027695115.1 or (WP_027695115.1 and WP_027697107.1)

101. Glycerophosphodiester phosphodiesterase (Glycerophosphocholine) (GPDDA1), EC 3.1.4.46
   Sn-Glycero-3-phosphocholine + H2O => Choline + Glycerol 3-phosphate + H+  (cytosol)
   Genes: WP_027697931.1

102. Glycerophosphodiester phosphodiesterase (Glycerophosphoserine) (GPDDA3), EC 3.1.4.46
   Glycerophosphoserine + H2O => Glycerol 3-phosphate + H+ + L-Serine  (cytosol)
   Genes: WP_027697931.1

103. Glycerophosphodiester phosphodiesterase (Glycerophosphoinositol) (GPDDA5), EC 3.1.4.44
   Sn-Glycero-3-phospho-1-inositol + H2O => Glycerol 3-phosphate + H+ + Myo-Inositol  (cytosol)
   Genes: WP_027697931.1

104. Lysophospholipase L2 (2-acylglycerophosphotidate, n-C12:0) (LPLIPAL2A120), EC 3.1.1.5
   2-dodecanoyl-sn-glycerol 3-phosphate + H2O => Dodecanoate (n-C12:0) + Glycerol 3-phosphate + 2 H+  (cytosol)
   Genes: WP_038149412.1

105. Lysophospholipase L2 (2-acylglycerophosphotidate, n-C14:0) (LPLIPAL2A140), EC 3.1.1.5
   2-tetradecanoyl-sn-glycerol 3-phosphate + H2O => Glycerol 3-phosphate + 2 H+ + Tetradecanoate (n-C14:0)  (cytosol)
   Genes: WP_038149412.1

106. Lysophospholipase L2 (2-acylglycerophosphotidate, n-C14:1) (LPLIPAL2A141), EC 3.1.1.5
   2-tetradec-7-enoyl-sn-glycerol 3-phosphate + H2O => Glycerol 3-phosphate + 2 H+ + Tetradecenoate (n-C14:1)  (cytosol)
   Genes: WP_038149412.1

107. Lysophospholipase L2 (2-acylglycerophosphotidate, n-C16:0) (LPLIPAL2A160), EC 3.1.1.5
   2-hexadecanoyl-sn-glycerol 3-phosphate + H2O => Glycerol 3-phosphate + 2 H+ + Hexadecanoate (n-C16:0)  (cytosol)
   Genes: WP_038149412.1

108. Lysophospholipase L2 (2-acylglycerophosphotidate, n-C16:1) (LPLIPAL2A161)
   2-hexadec-9-enoyl-sn-glycerol 3-phosphate + H2O => Glycerol 3-phosphate + 2 H+ + Hexadecenoate (n-C16:1)  (cytosol)
   Genes: WP_038149412.1

109. Lysophospholipase L2 (2-acylglycerophosphotidate, n-C18:0) (LPLIPAL2A180), EC 3.1.1.5
   2-octadecanoyl-sn-glycerol 3-phosphate + H2O => Glycerol 3-phosphate + 2 H+ + Octadecanoate (n-C18:0)  (cytosol)
   Genes: WP_038149412.1